# Tryptophan metabolism - Egibacter rhizosphaerae
KEGG pathway erz00380
Organism: Egibacter rhizosphaerae (Prokaryotes > Bacteria > Actinomycetota > Egibacter)
Genes are placed on KEGG's reference pathway by orthology. The organism may not use every step.
Class: Metabolism > Amino acid metabolism

Reactions:
* L-Tryptophan => L-Formylkynurenine. L-Tryptophan + Oxygen <=> L-Formylkynurenine (R00678, EC 1.13.11.11). Catalysed by tryptophan 2,3-dioxygenase: ER308_09915.
* L-Formylkynurenine => L-Kynurenine. L-Formylkynurenine + H2O <=> Formate + L-Kynurenine (R01959, EC 3.5.1.9). Catalysed by arylformamidase: ER308_18855.
* 5-Hydroxy-L-tryptophan => Serotonin. 5-Hydroxy-L-tryptophan <=> Serotonin + CO2 (R02701, EC 4.1.1.28). Catalysed by aromatic-L-amino-acid/L-tryptophan decarboxylase: ER308_20200.
* L-Tryptophan => Tryptamine. L-Tryptophan <=> Tryptamine + CO2 (R00685, EC 4.1.1.105, 4.1.1.28). Catalysed by aromatic-L-amino-acid/L-tryptophan decarboxylase: ER308_20200.
* 3-Hydroxyanthranilate => Cinnavalininate. 2 3-Hydroxyanthranilate + 4 Oxygen <=> Cinnavalininate + 2 Superoxide + 2 Hydrogen peroxide + 2 H+ (R02670, EC 1.11.1.6). Catalysed by catalase: ER308_16790.
* Indole-3-acetaldehyde => Indole-3-acetate. Indole-3-acetaldehyde + NAD+ + H2O <=> Indole-3-acetate + NADH + H+ (R02678, EC 1.2.1.3). Catalysed by aldehyde dehydrogenase (NAD+): ER308_20925.
* (Indol-3-yl)acetamide => Indole-3-acetate. (Indol-3-yl)acetamide + H2O <=> Indole-3-acetate + Ammonia (R03096, EC 3.5.1.4). Catalysed by amidase: ER308_08410.
* Formylanthranilate => Anthranilate. Formylanthranilate + H2O <=> Formate + Anthranilate (R00988, EC 3.5.1.9). Catalysed by arylformamidase: ER308_18855.
* 2-Oxoadipate => Glutaryl-CoA. 2-Oxoadipate + CoA + NAD+ <=> Glutaryl-CoA + CO2 + NADH + H+ (R01933, EC 1.2.1.-). Catalysed by dihydrolipoyl dehydrogenase: lpdA (ER308_00650).
* Glutaryl-CoA => Crotonoyl-CoA. Glutaryl-CoA + Electron-transferring flavoprotein <=> Crotonoyl-CoA + Reduced electron-transferring flavoprotein + CO2 (R02488, EC 1.3.8.6). Catalysed by glutaryl-CoA dehydrogenase: ER308_16530, ER308_12925.
* Crotonoyl-CoA => (S)-3-Hydroxybutanoyl-CoA. (S)-3-Hydroxybutanoyl-CoA <=> Crotonoyl-CoA + H2O (R03026, EC 4.2.1.17). Catalysed by enoyl-CoA hydratase: ER308_08240.
* Acetoacetyl-CoA => Acetyl-CoA. 2 Acetyl-CoA <=> CoA + Acetoacetyl-CoA (R00238, EC 2.3.1.9). Catalysed by acetyl-CoA C-acetyltransferase: ER308_02400, ER308_05830.
* 5-Hydroxy-N-formylkynurenine => 5-Hydroxykynurenine. 5-Hydroxy-N-formylkynurenine + H2O <=> 5-Hydroxykynurenine + Formate (R04911, EC 3.5.1.9). Catalysed by arylformamidase: ER308_18855.
* 5-Hydroxykynurenine => 5-Hydroxykynurenamine. 5-Hydroxykynurenamine + CO2 <=> 5-Hydroxykynurenine (R04909, EC 4.1.1.28). Catalysed by aromatic-L-amino-acid/L-tryptophan decarboxylase: ER308_20200.
* 5-Hydroxyindoleacetaldehyde => 5-Hydroxyindoleacetate. 5-Hydroxyindoleacetaldehyde + NAD+ + H2O <=> 5-Hydroxyindoleacetate + H+ + NADH (R04903, EC 1.2.1.3). Catalysed by aldehyde dehydrogenase (NAD+): ER308_20925.
